Organism: Cercospora berteroae. Proteins placed by automatic annotation (unreviewed entries).

Member: glutamate synthase (NADH) (EC 1.4.1.14). Genes: CBER1_04477 (A0A2S6CF59)
  2 L-glutamate + NAD(+) = L-glutamine + 2-oxoglutarate + NADH + H(+) [RHEA:13753]

Pathway: nitrogen metabolism (energy metabolism) in Cercospora berteroae.
